Gluconeogenesis in Spiroplasma clarkii

Class: Carbohydrate biosynthesis. Proteins placed by automatic annotation (unreviewed entries).

Member: triose-phosphate isomerase (EC 5.3.1.1). Genes: tpiA (SCLAR_v1c11930, A0A1Y0L2C3)
  D-glyceraldehyde 3-phosphate = dihydroxyacetone phosphate [RHEA:18585]
